Myo-inositol biosynthesis in Brachypteracias leptosomus

Class: Polyol metabolism. Proteins placed by automatic annotation (unreviewed entries).

Sub-pathway: myo-inositol from D-glucose 6-phosphate
Step 1 of 2: inositol-3-phosphate synthase (EC 5.5.1.4). Genes: Isyna1a (BRALEP_R14120, A0A7L2VC77)
  D-glucose 6-phosphate = 1D-myo-inositol 3-phosphate [RHEA:10716]
Step 2 of 2: inositol-phosphate phosphatase (EC 3.1.3.25). Genes: Impa2 (BRALEP_R11386, A0A7L2VVY7)
  a myo-inositol phosphate + H2O = myo-inositol + phosphate [RHEA:24056]

Not placed at a step:
Other members. Genes: Impa1 (BRALEP_R03742, A0A7L2VXE3)
